MapMan bin: Protein biosynthesis > translation initiation > pre-initiation complex (PIC) > eIF3 mRNA-to-PIC binding complex
Species: Cyanidioschyzon merolae
Database: MapMan bin assignment (Mercator4 X4, Ensembl Plants 39)
Identifier: 17.3.1.6
Parent bin: Protein biosynthesis > translation initiation > pre-initiation complex (PIC)
Child terms with annotated genes: Protein biosynthesis > translation initiation > pre-initiation complex (PIC) > eIF3 mRNA-to-PIC binding complex > eIF3c component (1); Protein biosynthesis > translation initiation > pre-initiation complex (PIC) > eIF3 mRNA-to-PIC binding complex > eIF3d component (1); Protein biosynthesis > translation initiation > pre-initiation complex (PIC) > eIF3 mRNA-to-PIC binding complex > eIF3g component (1); Protein biosynthesis > translation initiation > pre-initiation complex (PIC) > eIF3 mRNA-to-PIC binding complex > eIF3i component (1); Protein biosynthesis > translation initiation > pre-initiation complex (PIC) > eIF3 mRNA-to-PIC binding complex > eIF3j component (1); Protein biosynthesis > translation initiation > pre-initiation complex (PIC) > eIF3 mRNA-to-PIC binding complex > eIF3k component (1); Protein biosynthesis > translation initiation > pre-initiation complex (PIC) > eIF3 mRNA-to-PIC binding complex > eIF3l component (1)

Protein biosynthesis > translation initiation > pre-initiation complex (PIC) > eIF3 mRNA-to-PIC binding complex > eIF3c component (1):
CYME_CMH126C

Protein biosynthesis > translation initiation > pre-initiation complex (PIC) > eIF3 mRNA-to-PIC binding complex > eIF3d component (1):
CYME_CMO260C

Protein biosynthesis > translation initiation > pre-initiation complex (PIC) > eIF3 mRNA-to-PIC binding complex > eIF3g component (1):
CYME_CMH159C

Protein biosynthesis > translation initiation > pre-initiation complex (PIC) > eIF3 mRNA-to-PIC binding complex > eIF3i component (1):
CYME_CMC064C

Protein biosynthesis > translation initiation > pre-initiation complex (PIC) > eIF3 mRNA-to-PIC binding complex > eIF3j component (1):
CYME_CMQ285C

Protein biosynthesis > translation initiation > pre-initiation complex (PIC) > eIF3 mRNA-to-PIC binding complex > eIF3k component (1):
- CYME_CMC106C (probable eukaryotic translation initiation factor eIF-3 subunit K)

Protein biosynthesis > translation initiation > pre-initiation complex (PIC) > eIF3 mRNA-to-PIC binding complex > eIF3l component (1):
CYME_CMH059C
